EMBL GEMs Psychroflexus gondwanensis ACAM 44: Alanine and Aspartate Metabolism
Organism: Psychroflexus gondwanensis ACAM 44
6 reactions and 7 genes.
The model file names no subsystems; reactions are grouped by the subsystem or pathway that their identifiers have in BiGG, VMH, KEGG or MetaCyc, so a group may be only a fragment of its pathway.

1. Alanine racemase, EC 5.1.1.1
   L-Alanine <-> D-Alanine  (cytosol)
   Genes: WP_003443646.1

2. L-alanine transaminase, EC 2.6.1.2
   2-Oxoglutarate + L-Alanine <-> L-Glutamate + Pyruvate  (cytosol)
   Genes: WP_003434425.1 or WP_003436976.1

3. Aspartate transaminase, EC 2.6.1.1
   2-Oxoglutarate + L-Aspartate <-> L-Glutamate + Oxaloacetate  (cytosol)
   Genes: WP_003434425.1 or WP_003436976.1 or WP_003437650.1

4. L-asparaginase, EC 3.5.1.38
   L-Asparagine + H2O -> L-Aspartate + Ammonium  (periplasm)
   Genes: WP_003440469.1

5. L-asparaginase, EC 3.5.1.38
   L-Asparagine + H2O -> L-Aspartate + Ammonium  (cytosol)
   Genes: WP_003440469.1 or WP_003441467.1

6. Asparagine synthase (glutamine-hydrolysing), EC 6.3.5.4
   L-Aspartate + ATP + L-Glutamine + H2O -> AMP + L-Asparagine + L-Glutamate + H+ + Diphosphate  (cytosol)
   Genes: WP_003435585.1